# Methylophaga nitratireducenticrescens JAM1

Carbohydrate-active enzymes of this genome, by CAZy family (locus or protein name [GenBank protein]).
Taxonomy ID: 754476
Lineage: cellular organisms; Bacteria; Pseudomonadati; Pseudomonadota; Gammaproteobacteria; Thiotrichales; Piscirickettsiaceae; Methylophaga
Glycoside Hydrolases (GH) in 15 proteins; GlycosylTransferases (GT) in 51 proteins; Carbohydrate Esterases (CE) in 1 proteins; Carbohydrate-Binding Modules (CBM) in 5 proteins

GH3
  Q7A_1515 [AFI84341.1]
GH13
  Q7A_1567 [AFI84393.1]
GH23
  Q7A_42 [AFI82903.1]
  Q7A_747 [AFI83592.1]
  Q7A_2257 [AFI85067.1]
GH23+CBM50+CBM50+CBM50
  Q7A_544 [AFI83390.1]
GH51
  Q7A_1438 [AFI84268.1]
GH57
  Q7A_2553 [AFI85346.1]
GH73
  Q7A_2397 [AFI85197.1]
GH77
  Q7A_2552 [AFI85345.1]
GH103
  Q7A_2831 [AFI85613.1]
GHnc
  Q7A_2010 [AFI84827.1]
  Q7A_2830 [AFI85612.1]
GT2
  Q7A_1093 [AFI83933.1]
  Q7A_1094 [AFI83934.1]
  Q7A_1420 [AFI84250.1]
  Q7A_1095 [AFI83935.1]
  Q7A_1411 [AFI84241.1]
  Q7A_1417 [AFI84247.1]
  Q7A_1424 (fragment) [AFI84254.1]
  Q7A_1435 [AFI84265.1]
  Q7A_1424 [AFI84254.2]
  Q7A_1417 [AFI84247.2]
GT2+GT2+GT4
  Q7A_2382 [AFI85182.1]
GT4
  Q7A_705 [AFI83551.1]
  Q7A_1108 [AFI83948.1]
  Q7A_1413 [AFI84243.1]
  Q7A_1425 [AFI84255.1]
  Q7A_1432 [AFI84262.1]
  Q7A_1439 [AFI84269.1]
  Q7A_1564 [AFI84390.1]
  Q7A_2388 [AFI85188.1]
  Q7A_2434 (probable fragment) [AFI85234.1]
  Q7A_2435 [AFI85235.1]
  Q7A_2456 [AFI85256.1]
  Q7A_2461 [AFI85261.1]
  Q7A_791 [AFI83636.1]
  Q7A_1104 (fragment) [AFI83944.1]
  Q7A_1109 (fragment) [AFI83949.1]
  Q7A_1436 [AFI84266.1]
  Q7A_1109 [AFI83949.2]
  Q7A_2434 [AFI85234.2]
GT5
  Q7A_2930 [AFI85707.1]
GT9
  Q7A_2436 [AFI85236.1]
  Q7A_2455 [AFI85255.1]
  Q7A_2477 [AFI85277.1]
GT19
  Q7A_2273 [AFI85083.1]
GT26
  Q7A_1441 [AFI84271.1]
GT28
  Q7A_1016 [AFI83858.1]
GT30
  Q7A_749 [AFI83594.1]
GT35
  Q7A_741 [AFI83586.1]
GT51
  Q7A_64 [AFI82925.1]
  Q7A_1752 [AFI84574.1]
  Q7A_558 [AFI83404.1]
  Q7A_64 [AFI82925.2]
  Q7A_558 (MrcB) [AFI83404.2]
GT119
  Q7A_2832 [AFI85614.2]
  Q7A_1015 (FtsW) [AFI83857.1]
GT121
  Q7A_2457 [AFI85257.1]
  Q7A_1430 [AFI84260.1]
  Q7A_1595 [AFI84419.1]
  Q7A_1540 [AFI84366.1]
  Q7A_2437 [AFI85237.1]
CE11
  Q7A_1023 [AFI83865.1]
CBM48+GH13
  Q7A_2555 [AFI85348.1]
  Q7A_2555 [AFI85348.2]
CBM50
  Q7A_248 [AFI83107.1]
  Q7A_03355 [ASF49083.1]